# RNA processing > pre-RNA group-I/-II intron splicing > helicase activities

Organism: Solanum tuberosum
Source: MapMan bin assignment (Mercator4 v7, UniTato)

RNA processing > pre-RNA group-I/-II intron splicing > helicase activities > group-II intron RNA splicing helicase *(RH3) (1):
Soltu.DM.08G010350

RNA processing > pre-RNA group-I/-II intron splicing > helicase activities > group-II intron RNA splicing helicase *(PMH1/2) (2):
Soltu.DM.07G014520, Soltu.DM.12G023910

RNA processing > pre-RNA group-I/-II intron splicing > helicase activities > group-I intron RNA splicing helicase *(ABO6) (1):
Soltu.DM.01G002390

Identifier: 15.2.7
Parent bin: RNA processing > pre-RNA group-I/-II intron splicing
Child terms with annotated genes: RNA processing > pre-RNA group-I/-II intron splicing > helicase activities > group-II intron RNA splicing helicase *(RH3) (1); RNA processing > pre-RNA group-I/-II intron splicing > helicase activities > group-II intron RNA splicing helicase *(PMH1/2) (2); RNA processing > pre-RNA group-I/-II intron splicing > helicase activities > group-I intron RNA splicing helicase *(ABO6) (1)
